Proline biosynthesis in Peteryoungia desertarenae ADMK78

Genome GCF_005860795.2 (Alphaproteobacteria); 3 of 4 orthologous groups present.

- ProA, Gamma-glutamyl phosphate reductase (COG0014; EC 1.2.1.41): FE840_RS03880 (WP_138287038.1, 427 aa)
  L-glutamate 5-semialdehyde + phosphate + NADP(+) = L-glutamyl 5-phosphate + NADPH + H(+)
- ProC, Pyrroline-5-carboxylate reductase (COG0345; EC 1.5.1.2): FE840_RS16120 (WP_138286547.1, 272 aa)
  (1) L-proline + NAD(+) = (S)-1-pyrroline-5-carboxylate + NADH + 2 H(+). (2) L-proline + NADP(+) = (S)-1-pyrroline-5-carboxylate + NADPH + 2 H(+)
- OCDMu, Ornithine cyclodeaminase (COG2423; EC 4.3.1.12): FE840_RS04730 (WP_138286772.1, 319 aa), FE840_RS18490 (WP_138289497.1, 355 aa), FE840_RS19485 (WP_138289198.1, 327 aa)
  L-ornithine = L-proline + NH4(+)
Not found in this genome: ProB (COG0263)
